Organism: Shewanella benthica KT99. Proteins placed by automatic annotation (unreviewed entries).

Sub-pathway: phenylpyruvate from prephenate
Step 1 of 1: prephenate dehydratase (EC 4.2.1.51). Genes: KT99_03669 (A9DAL8)
  prephenate + H(+) = 3-phenylpyruvate + CO2 + H2O [RHEA:21648]

Pathway: L-phenylalanine biosynthesis (amino-acid biosynthesis) in Shewanella benthica KT99.
